Pathway: Ribosome biogenesis in eukaryotes - Populus nigra (Lombardy poplar) (part 1 of 5)
KEGG pathway pnz03008
Organism: Populus nigra (Lombardy poplar) (Eukaryotes > Plants > Eudicots > Willow family)
The steps and any description are KEGG's general ones. This genome's genes are matched to them by orthology.
Class: Genetic Information Processing > Translation

Ribosomes are the cellular factories responsible for making proteins. In eukaryotes, ribosome biogenesis involves the production and correct assembly of four rRNAs and about 80 ribosomal proteins. It requires hundreds of factors not present in the mature particle. In the absence of these proteins, ribosome biogenesis is stalled and cell growth is terminated even under optimal growth conditions. The primary pre-rRNA transcript is assembled into the 90S pre-ribosome, which contains both 40S and 60S assembly factors. Within this complex, the pre-rRNA is cleaved. pre-60S ribosomes are subjected to several sequential processing steps in the nucleoplasm involving numerous assembly intermediates before it is exported to the cytoplasm and matured into the 60S ribosomal subunit. The pre-40S ribosome is matured to the small ribosomal subunit in the cytoplasm by cleavage.

Genes:
  133692671: ribonucleases P\/MRP protein subunit POP1 [K01164; EC 3.1.26.5]
  133684404: 18S ribosomal RNA [K01979]
  133684405: 18S ribosomal RNA [K01979]
  133684406: 18S ribosomal RNA [K01979]
  133684407: 18S ribosomal RNA [K01979]
  133684408: 18S ribosomal RNA [K01979]
  133684409: 18S ribosomal RNA [K01979]
  133684411: 18S ribosomal RNA [K01979]
  133684412: 18S ribosomal RNA [K01979]
  133684413: 18S ribosomal RNA [K01979]
  133684414: 18S ribosomal RNA [K01979]
  133684415: 18S ribosomal RNA [K01979]
  133684416: 18S ribosomal RNA [K01979]
  133684417: 18S ribosomal RNA [K01979]
  133684418: 18S ribosomal RNA [K01979]
  133684419: 18S ribosomal RNA [K01979]
  133684420: 18S ribosomal RNA [K01979]
  133684422: 18S ribosomal RNA [K01979]
  133684423: 18S ribosomal RNA [K01979]
  133684424: 18S ribosomal RNA [K01979]
  133684425: 18S ribosomal RNA [K01979]
  133684426: 18S ribosomal RNA [K01979]
  133684427: 18S ribosomal RNA [K01979]
  133684428: 18S ribosomal RNA [K01979]
  133684430: 18S ribosomal RNA [K01979]
  133684431: 18S ribosomal RNA [K01979]
  133684432: 18S ribosomal RNA [K01979]
  133684434: 18S ribosomal RNA [K01979]
  133684435: 18S ribosomal RNA [K01979]
  133684436: 18S ribosomal RNA [K01979]
  133684437: 18S ribosomal RNA [K01979]
  133684438: 18S ribosomal RNA [K01979]
  133684440: 18S ribosomal RNA [K01979]
  133684441: 18S ribosomal RNA [K01979]
  133684442: 18S ribosomal RNA [K01979]
  133684443: 18S ribosomal RNA [K01979]
  133684444: 18S ribosomal RNA [K01979]
  133684446: 18S ribosomal RNA [K01979]
  133684447: 18S ribosomal RNA [K01979]
  133684448: 18S ribosomal RNA [K01979]
  133684449: 18S ribosomal RNA [K01979]
  133684450: 18S ribosomal RNA [K01979]
  133684451: 18S ribosomal RNA [K01979]
  133684452: 18S ribosomal RNA [K01979]
  133684453: 18S ribosomal RNA [K01979]
  133684454: 18S ribosomal RNA [K01979]
  133684456: 18S ribosomal RNA [K01979]
  133684458: 18S ribosomal RNA [K01979]
  133684459: 18S ribosomal RNA [K01979]
  133684460: 18S ribosomal RNA [K01979]
  133684461: 18S ribosomal RNA [K01979]
  133684462: 18S ribosomal RNA [K01979]
  133684463: 18S ribosomal RNA [K01979]
  133684464: 18S ribosomal RNA [K01979]
  133684465: 18S ribosomal RNA [K01979]
  133684466: 18S ribosomal RNA [K01979]
  133684467: 18S ribosomal RNA [K01979]
  133684469: 18S ribosomal RNA [K01979]
  133684470: 18S ribosomal RNA [K01979]
  133684472: 18S ribosomal RNA [K01979]
  133684473: 18S ribosomal RNA [K01979]
  133684474: 18S ribosomal RNA [K01979]
  133684475: 18S ribosomal RNA [K01979]
  133684476: 18S ribosomal RNA [K01979]
  133684477: 18S ribosomal RNA [K01979]
  133684478: 18S ribosomal RNA [K01979]
  133684479: 18S ribosomal RNA [K01979]
  133684481: 18S ribosomal RNA [K01979]
  133684482: 18S ribosomal RNA [K01979]
  133684483: 18S ribosomal RNA [K01979]
  133684484: 18S ribosomal RNA [K01979]
  133684485: 18S ribosomal RNA [K01979]
  133684486: 18S ribosomal RNA [K01979]
  133684488: 18S ribosomal RNA [K01979]
  133684489: 18S ribosomal RNA [K01979]
  133684490: 18S ribosomal RNA [K01979]
  133684491: 18S ribosomal RNA [K01979]
  133684493: 18S ribosomal RNA [K01979]
  133684494: 18S ribosomal RNA [K01979]
  133684495: 18S ribosomal RNA [K01979]
  133684496: 18S ribosomal RNA [K01979]
  133684497: 18S ribosomal RNA [K01979]
  133684499: 18S ribosomal RNA [K01979]
  133684500: 18S ribosomal RNA [K01979]
  133684501: 18S ribosomal RNA [K01979]
  133684502: 18S ribosomal RNA [K01979]
  133684503: 18S ribosomal RNA [K01979]
  133684506: 18S ribosomal RNA [K01979]
  133684507: 18S ribosomal RNA [K01979]
  133684508: 18S ribosomal RNA [K01979]
  133684509: 18S ribosomal RNA [K01979]
  133684510: 18S ribosomal RNA [K01979]
  133684511: 18S ribosomal RNA [K01979]
  133684512: 18S ribosomal RNA [K01979]
  133684513: 18S ribosomal RNA [K01979]
  133684514: 18S ribosomal RNA [K01979]
  133684515: 18S ribosomal RNA [K01979]
  133684517: 18S ribosomal RNA [K01979]
  133684518: 18S ribosomal RNA [K01979]
  133684519: 18S ribosomal RNA [K01979]
  133684521: 18S ribosomal RNA [K01979]
  133684522: 18S ribosomal RNA [K01979]
  133684523: 18S ribosomal RNA [K01979]
  133684524: 18S ribosomal RNA [K01979]
  133684525: 18S ribosomal RNA [K01979]
  133684526: 18S ribosomal RNA [K01979]
  133684527: 18S ribosomal RNA [K01979]
  133684529: 18S ribosomal RNA [K01979]
  133684530: 18S ribosomal RNA [K01979]
  133684531: 18S ribosomal RNA [K01979]
  133684532: 18S ribosomal RNA [K01979]
  133684533: 18S ribosomal RNA [K01979]
  133684534: 18S ribosomal RNA [K01979]
  133684535: 18S ribosomal RNA [K01979]
  133684537: 18S ribosomal RNA [K01979]
  133684538: 18S ribosomal RNA [K01979]
  133684539: 18S ribosomal RNA [K01979]
  133684541: 18S ribosomal RNA [K01979]
  133684542: 18S ribosomal RNA [K01979]
  133684543: 18S ribosomal RNA [K01979]
  133684544: 18S ribosomal RNA [K01979]
  133684545: 18S ribosomal RNA [K01979]
  133684546: 18S ribosomal RNA [K01979]
  133684547: 18S ribosomal RNA [K01979]
  133684548: 18S ribosomal RNA [K01979]
  133684549: 18S ribosomal RNA [K01979]
  133684550: 18S ribosomal RNA [K01979]
  133684553: 18S ribosomal RNA [K01979]
  133684554: 18S ribosomal RNA [K01979]
  133684555: 18S ribosomal RNA [K01979]
  133684556: 18S ribosomal RNA [K01979]
  133684557: 18S ribosomal RNA [K01979]
  133684559: 18S ribosomal RNA [K01979]
  133684560: 18S ribosomal RNA [K01979]
  133684561: 18S ribosomal RNA [K01979]
  133684562: 18S ribosomal RNA [K01979]
  133684563: 18S ribosomal RNA [K01979]
  133684565: 18S ribosomal RNA [K01979]
  133684566: 18S ribosomal RNA [K01979]
  133684567: 18S ribosomal RNA [K01979]
  133684568: 18S ribosomal RNA [K01979]
  133684569: 18S ribosomal RNA [K01979]
  133684570: 18S ribosomal RNA [K01979]
  133684571: 18S ribosomal RNA [K01979]
  133684572: 18S ribosomal RNA [K01979]
  133684573: 18S ribosomal RNA [K01979]
  133684574: 18S ribosomal RNA [K01979]
  133684576: 18S ribosomal RNA [K01979]
  133684577: 18S ribosomal RNA [K01979]
  133684579: 18S ribosomal RNA [K01979]
  133684580: 18S ribosomal RNA [K01979]
  133684581: 18S ribosomal RNA [K01979]
  133684582: 18S ribosomal RNA [K01979]
  133684583: 18S ribosomal RNA [K01979]
  133684584: 18S ribosomal RNA [K01979]
  133684585: 18S ribosomal RNA [K01979]
  133684586: 18S ribosomal RNA [K01979]
  133684588: 18S ribosomal RNA [K01979]
  133684589: 18S ribosomal RNA [K01979]
  133684590: 18S ribosomal RNA [K01979]
  133684591: 18S ribosomal RNA [K01979]
  133684592: 18S ribosomal RNA [K01979]
  133684593: 18S ribosomal RNA [K01979]
  133684595: 18S ribosomal RNA [K01979]
  133684596: 18S ribosomal RNA [K01979]
  133684597: 18S ribosomal RNA [K01979]
  133684598: 18S ribosomal RNA [K01979]
  133684600: 18S ribosomal RNA [K01979]
  133684601: 18S ribosomal RNA [K01979]
  133684602: 18S ribosomal RNA [K01979]
  133684603: 18S ribosomal RNA [K01979]
  133684604: 18S ribosomal RNA [K01979]
  133684605: 18S ribosomal RNA [K01979]
  133684606: 18S ribosomal RNA [K01979]
  133684607: 18S ribosomal RNA [K01979]
  133684608: 18S ribosomal RNA [K01979]
  133684609: 18S ribosomal RNA [K01979]
  133684612: 18S ribosomal RNA [K01979]
  133684613: 18S ribosomal RNA [K01979]
  133684614: 18S ribosomal RNA [K01979]
  133684615: 18S ribosomal RNA [K01979]
  133684616: 18S ribosomal RNA [K01979]
  133684617: 18S ribosomal RNA [K01979]
  133684618: 18S ribosomal RNA [K01979]
  133684619: 18S ribosomal RNA [K01979]
  133684620: 18S ribosomal RNA [K01979]
  133684621: 18S ribosomal RNA [K01979]
  133684623: 18S ribosomal RNA [K01979]
  133684624: 18S ribosomal RNA [K01979]
  133684625: 18S ribosomal RNA [K01979]
  133684626: 18S ribosomal RNA [K01979]
  133684627: 18S ribosomal RNA [K01979]
  133684628: 18S ribosomal RNA [K01979]
  133684629: 18S ribosomal RNA [K01979]
  133684630: 18S ribosomal RNA [K01979]
  133684631: 18S ribosomal RNA [K01979]
  133684632: 18S ribosomal RNA [K01979]
  133684634: 18S ribosomal RNA [K01979]
  133684635: 18S ribosomal RNA [K01979]
  133684637: 18S ribosomal RNA [K01979]
  133684638: 18S ribosomal RNA [K01979]
  133684639: 18S ribosomal RNA [K01979]
  133684640: 18S ribosomal RNA [K01979]
  133684641: 18S ribosomal RNA [K01979]
  133684642: 18S ribosomal RNA [K01979]
  133684643: 18S ribosomal RNA [K01979]
  133684644: 18S ribosomal RNA [K01979]
  133684646: 18S ribosomal RNA [K01979]
  133684648: 18S ribosomal RNA [K01979]
  133684649: 18S ribosomal RNA [K01979]
  133684650: 18S ribosomal RNA [K01979]
  133684651: 18S ribosomal RNA [K01979]
  133684652: 18S ribosomal RNA [K01979]
  133684653: 18S ribosomal RNA [K01979]
  133684654: 18S ribosomal RNA [K01979]
  133684655: 18S ribosomal RNA [K01979]
  133684656: 18S ribosomal RNA [K01979]
  133684659: 18S ribosomal RNA [K01979]
  133684660: 18S ribosomal RNA [K01979]
  133684661: 18S ribosomal RNA [K01979]
  133684662: 18S ribosomal RNA [K01979]
  133684663: 18S ribosomal RNA [K01979]
  133684664: 18S ribosomal RNA [K01979]
  133684665: 18S ribosomal RNA [K01979]
  133684666: 18S ribosomal RNA [K01979]
  133684667: 18S ribosomal RNA [K01979]
  133684668: 18S ribosomal RNA [K01979]
  133684670: 18S ribosomal RNA [K01979]
  133684671: 18S ribosomal RNA [K01979]
  133684672: 18S ribosomal RNA [K01979]
  133684673: 18S ribosomal RNA [K01979]
  133684674: 18S ribosomal RNA [K01979]
  133684676: 18S ribosomal RNA [K01979]
  133684677: 18S ribosomal RNA [K01979]
  133684678: 18S ribosomal RNA [K01979]
  133684679: 18S ribosomal RNA [K01979]
  133684680: 18S ribosomal RNA [K01979]
  133684682: 18S ribosomal RNA [K01979]
  133684683: 18S ribosomal RNA [K01979]
  133684685: 18S ribosomal RNA [K01979]
  133684686: 18S ribosomal RNA [K01979]
  133684687: 18S ribosomal RNA [K01979]
  133684688: 18S ribosomal RNA [K01979]
  133684689: 18S ribosomal RNA [K01979]
  133684690: 18S ribosomal RNA [K01979]
  133684691: 18S ribosomal RNA [K01979]
  133684692: 18S ribosomal RNA [K01979]
  133684694: 18S ribosomal RNA [K01979]
  133684695: 18S ribosomal RNA [K01979]
  133684696: 18S ribosomal RNA [K01979]
  133684697: 18S ribosomal RNA [K01979]
  133684698: 18S ribosomal RNA [K01979]
  133684699: 18S ribosomal RNA [K01979]
  133684701: 18S ribosomal RNA [K01979]
  133684702: 18S ribosomal RNA [K01979]
  133684703: 18S ribosomal RNA [K01979]
  133684704: 18S ribosomal RNA [K01979]
  133684706: 18S ribosomal RNA [K01979]
  133684707: 18S ribosomal RNA [K01979]
  133684708: 18S ribosomal RNA [K01979]
  133684709: 18S ribosomal RNA [K01979]
  133684710: 18S ribosomal RNA [K01979]
  133684711: 18S ribosomal RNA [K01979]
  133684712: 18S ribosomal RNA [K01979]
  133684713: 18S ribosomal RNA [K01979]
  133684714: 18S ribosomal RNA [K01979]
  133684715: 18S ribosomal RNA [K01979]
  133684718: 18S ribosomal RNA [K01979]
  133684719: 18S ribosomal RNA [K01979]
  133684720: 18S ribosomal RNA [K01979]
  133684721: 18S ribosomal RNA [K01979]
  133684722: 18S ribosomal RNA [K01979]
  133684723: 18S ribosomal RNA [K01979]
  133684724: 18S ribosomal RNA [K01979]
  133684725: 18S ribosomal RNA [K01979]
  133684726: 18S ribosomal RNA [K01979]
  133684727: 18S ribosomal RNA [K01979]
  133684729: 18S ribosomal RNA [K01979]
  133684730: 18S ribosomal RNA [K01979]
  133684731: 18S ribosomal RNA [K01979]
  133684733: 18S ribosomal RNA [K01979]
  133684734: 18S ribosomal RNA [K01979]
  133684735: 18S ribosomal RNA [K01979]
  133684736: 18S ribosomal RNA [K01979]
  133684737: 18S ribosomal RNA [K01979]
  133684738: 18S ribosomal RNA [K01979]
  133684739: 18S ribosomal RNA [K01979]
  133684741: 18S ribosomal RNA [K01979]
  133684742: 18S ribosomal RNA [K01979]
  133684743: 18S ribosomal RNA [K01979]
  133684744: 18S ribosomal RNA [K01979]
  133684745: 18S ribosomal RNA [K01979]
  133684746: 18S ribosomal RNA [K01979]
  133684747: 18S ribosomal RNA [K01979]
  133684749: 18S ribosomal RNA [K01979]
  133684750: 18S ribosomal RNA [K01979]
  133684751: 18S ribosomal RNA [K01979]
  133684753: 18S ribosomal RNA [K01979]
  133684754: 18S ribosomal RNA [K01979]
  133684755: 18S ribosomal RNA [K01979]
  133684756: 18S ribosomal RNA [K01979]
  133684757: 18S ribosomal RNA [K01979]
  133684758: 18S ribosomal RNA [K01979]
  133684759: 18S ribosomal RNA [K01979]
  133684760: 18S ribosomal RNA [K01979]
  133684761: 18S ribosomal RNA [K01979]
  133684762: 18S ribosomal RNA [K01979]
  133684765: 18S ribosomal RNA [K01979]
  133684766: 18S ribosomal RNA [K01979]
  133684767: 18S ribosomal RNA [K01979]
  133684768: 18S ribosomal RNA [K01979]
  133684769: 18S ribosomal RNA [K01979]
  133684770: 18S ribosomal RNA [K01979]
  133684771: 18S ribosomal RNA [K01979]
  133684772: 18S ribosomal RNA [K01979]
  133684773: 18S ribosomal RNA [K01979]
  133684774: 18S ribosomal RNA [K01979]
  133684776: 18S ribosomal RNA [K01979]
  133684777: 18S ribosomal RNA [K01979]
  133684778: 18S ribosomal RNA [K01979]
  133684779: 18S ribosomal RNA [K01979]
  133684781: 18S ribosomal RNA [K01979]
  133684782: 18S ribosomal RNA [K01979]
  133684783: 18S ribosomal RNA [K01979]
  133684784: 18S ribosomal RNA [K01979]
  133684785: 18S ribosomal RNA [K01979]
  133684786: 18S ribosomal RNA [K01979]
  133684788: 18S ribosomal RNA [K01979]
  133684789: 18S ribosomal RNA [K01979]
  133684790: 18S ribosomal RNA [K01979]
  133684792: 18S ribosomal RNA [K01979]
  133684793: 18S ribosomal RNA [K01979]
  133684795: 18S ribosomal RNA [K01979]
  133684796: 18S ribosomal RNA [K01979]
  133684797: 18S ribosomal RNA [K01979]
  133684798: 18S ribosomal RNA [K01979]
  133684799: 18S ribosomal RNA [K01979]
  133684801: 18S ribosomal RNA [K01979]
  133684802: 18S ribosomal RNA [K01979]
  133684803: 18S ribosomal RNA [K01979]
  133684804: 18S ribosomal RNA [K01979]
  133684805: 18S ribosomal RNA [K01979]
  133684806: 18S ribosomal RNA [K01979]
  133684808: 18S ribosomal RNA [K01979]
  133684809: 18S ribosomal RNA [K01979]
  133684810: 18S ribosomal RNA [K01979]
  133684811: 18S ribosomal RNA [K01979]
  133684813: 18S ribosomal RNA [K01979]
  133684814: 18S ribosomal RNA [K01979]
  133684815: 18S ribosomal RNA [K01979]
  133684816: 18S ribosomal RNA [K01979]
  133684817: 18S ribosomal RNA [K01979]
  133684819: 18S ribosomal RNA [K01979]
  133684820: 18S ribosomal RNA [K01979]
  133684821: 18S ribosomal RNA [K01979]
  133684822: 18S ribosomal RNA [K01979]
  133684823: 18S ribosomal RNA [K01979]
  133684826: 18S ribosomal RNA [K01979]
  133684827: 18S ribosomal RNA [K01979]
  133684828: 18S ribosomal RNA [K01979]
  133684829: 18S ribosomal RNA [K01979]
  133684830: 18S ribosomal RNA [K01979]
  133684831: 18S ribosomal RNA [K01979]
  133684832: 18S ribosomal RNA [K01979]
  133684833: 18S ribosomal RNA [K01979]
  133684834: 18S ribosomal RNA [K01979]
  133684835: 18S ribosomal RNA [K01979]
  133684837: 18S ribosomal RNA [K01979]
  133684838: 18S ribosomal RNA [K01979]
  133684839: 18S ribosomal RNA [K01979]
  133684840: 18S ribosomal RNA [K01979]
  133684841: 18S ribosomal RNA [K01979]
  133684842: 18S ribosomal RNA [K01979]
  133684843: 18S ribosomal RNA [K01979]
  133684844: 18S ribosomal RNA [K01979]
  133684845: 18S ribosomal RNA [K01979]
  133684846: 18S ribosomal RNA [K01979]
  133684848: 18S ribosomal RNA [K01979]
  133684849: 18S ribosomal RNA [K01979]
  133684851: 18S ribosomal RNA [K01979]
  133684852: 18S ribosomal RNA [K01979]
  133684853: 18S ribosomal RNA [K01979]
  133684854: 18S ribosomal RNA [K01979]
  133684855: 18S ribosomal RNA [K01979]
  133684856: 18S ribosomal RNA [K01979]
  133684857: 18S ribosomal RNA [K01979]
  133684858: 18S ribosomal RNA [K01979]
  133684860: 18S ribosomal RNA [K01979]
  133684861: 18S ribosomal RNA [K01979]
  133684862: 18S ribosomal RNA [K01979]
  133684863: 18S ribosomal RNA [K01979]
  133684864: 18S ribosomal RNA [K01979]
  133684865: 18S ribosomal RNA [K01979]
  133684867: 18S ribosomal RNA [K01979]
  133684868: 18S ribosomal RNA [K01979]
  133684869: 18S ribosomal RNA [K01979]
  133684870: 18S ribosomal RNA [K01979]
  133684872: 18S ribosomal RNA [K01979]
  133684873: 18S ribosomal RNA [K01979]
  133684874: 18S ribosomal RNA [K01979]
  133684875: 18S ribosomal RNA [K01979]
  133684876: 18S ribosomal RNA [K01979]
  133684877: 18S ribosomal RNA [K01979]
  133684878: 18S ribosomal RNA [K01979]
  133684879: 18S ribosomal RNA [K01979]
  133684880: 18S ribosomal RNA [K01979]
  133684881: 18S ribosomal RNA [K01979]
  133684884: 18S ribosomal RNA [K01979]
  133684885: 18S ribosomal RNA [K01979]
  133684886: 18S ribosomal RNA [K01979]
  133684887: 18S ribosomal RNA [K01979]
  133684888: 18S ribosomal RNA [K01979]
  133684889: 18S ribosomal RNA [K01979]
  133684890: 18S ribosomal RNA [K01979]
  133684891: 18S ribosomal RNA [K01979]
  133684892: 18S ribosomal RNA [K01979]
  133684893: 18S ribosomal RNA [K01979]
  133684895: 18S ribosomal RNA [K01979]
  133684896: 18S ribosomal RNA [K01979]
  133684897: 18S ribosomal RNA [K01979]
  133684899: 18S ribosomal RNA [K01979]
  133684900: 18S ribosomal RNA [K01979]
  133684901: 18S ribosomal RNA [K01979]
  133684902: 18S ribosomal RNA [K01979]
  133684903: 18S ribosomal RNA [K01979]
  133684904: 18S ribosomal RNA [K01979]
  133684905: 18S ribosomal RNA [K01979]
  133684907: 18S ribosomal RNA [K01979]
  133684908: 18S ribosomal RNA [K01979]
  133684909: 18S ribosomal RNA [K01979]
  133684910: 18S ribosomal RNA [K01979]
  133684911: 18S ribosomal RNA [K01979]
  133684913: 18S ribosomal RNA [K01979]
  133684915: 18S ribosomal RNA [K01979]
  133684916: 18S ribosomal RNA [K01979]
  133684917: 18S ribosomal RNA [K01979]
  133684918: 18S ribosomal RNA [K01979]
  133684920: 18S ribosomal RNA [K01979]
  133684921: 18S ribosomal RNA [K01979]
  133684922: 18S ribosomal RNA [K01979]
  133684923: 18S ribosomal RNA [K01979]
  133684924: 18S ribosomal RNA [K01979]
  133684925: 18S ribosomal RNA [K01979]
  133684926: 18S ribosomal RNA [K01979]
  133684927: 18S ribosomal RNA [K01979]
  133684928: 18S ribosomal RNA [K01979]
  133684929: 18S ribosomal RNA [K01979]
  133684932: 18S ribosomal RNA [K01979]
  133684933: 18S ribosomal RNA [K01979]
  133684934: 18S ribosomal RNA [K01979]
  133684935: 18S ribosomal RNA [K01979]
  133684936: 18S ribosomal RNA [K01979]
  133684937: 18S ribosomal RNA [K01979]
  133684938: 18S ribosomal RNA [K01979]
  133684939: 18S ribosomal RNA [K01979]
  133684940: 18S ribosomal RNA [K01979]
  133684941: 18S ribosomal RNA [K01979]
  133684943: 18S ribosomal RNA [K01979]
  133684944: 18S ribosomal RNA [K01979]
  133684945: 18S ribosomal RNA [K01979]
  133684947: 18S ribosomal RNA [K01979]
  133684948: 18S ribosomal RNA [K01979]
  133684949: 18S ribosomal RNA [K01979]
  133684950: 18S ribosomal RNA [K01979]
  133684951: 18S ribosomal RNA [K01979]
  133684952: 18S ribosomal RNA [K01979]
  133684953: 18S ribosomal RNA [K01979]
  133684955: 18S ribosomal RNA [K01979]
  133684956: 18S ribosomal RNA [K01979]
  133684957: 18S ribosomal RNA [K01979]
  133684958: 18S ribosomal RNA [K01979]
  133684959: 18S ribosomal RNA [K01979]
  133684960: 18S ribosomal RNA [K01979]
  133684961: 18S ribosomal RNA [K01979]
  133684963: 18S ribosomal RNA [K01979]
  133684964: 18S ribosomal RNA [K01979]
  133684965: 18S ribosomal RNA [K01979]
  133684967: 18S ribosomal RNA [K01979]
  133684968: 18S ribosomal RNA [K01979]
  133684969: 18S ribosomal RNA [K01979]
  133684970: 18S ribosomal RNA [K01979]
  133684971: 18S ribosomal RNA [K01979]
  133684972: 18S ribosomal RNA [K01979]
  133684974: 18S ribosomal RNA [K01979]
  133684975: 18S ribosomal RNA [K01979]
  133684976: 18S ribosomal RNA [K01979]
  133684977: 18S ribosomal RNA [K01979]
  133684979: 18S ribosomal RNA [K01979]
  133684980: 18S ribosomal RNA [K01979]
  133684981: 18S ribosomal RNA [K01979]
  133684982: 18S ribosomal RNA [K01979]
  133684983: 18S ribosomal RNA [K01979]
  133684984: 18S ribosomal RNA [K01979]
  133684985: 18S ribosomal RNA [K01979]
  133684986: 18S ribosomal RNA [K01979]
  133684987: 18S ribosomal RNA [K01979]
  133684988: 18S ribosomal RNA [K01979]
  133684991: 18S ribosomal RNA [K01979]
  133684992: 18S ribosomal RNA [K01979]
  133684993: 18S ribosomal RNA [K01979]
  133684994: 18S ribosomal RNA [K01979]
  133684995: 18S ribosomal RNA [K01979]
  133684996: 18S ribosomal RNA [K01979]
  133684997: 18S ribosomal RNA [K01979]
  133684998: 18S ribosomal RNA [K01979]
  133684999: 18S ribosomal RNA [K01979]
  133685000: 18S ribosomal RNA [K01979]
  133685002: 18S ribosomal RNA [K01979]
  133685003: 18S ribosomal RNA [K01979]
  133685004: 18S ribosomal RNA [K01979]
  133685005: 18S ribosomal RNA [K01979]
  133685006: 18S ribosomal RNA [K01979]
  133685007: 18S ribosomal RNA [K01979]
  133685008: 18S ribosomal RNA [K01979]
  133685009: 18S ribosomal RNA [K01979]
  133685010: 18S ribosomal RNA [K01979]
  133685011: 18S ribosomal RNA [K01979]
  133685013: 18S ribosomal RNA [K01979]
  133685014: 18S ribosomal RNA [K01979]
  133685016: 18S ribosomal RNA [K01979]
  133685017: 18S ribosomal RNA [K01979]
  133685018: 18S ribosomal RNA [K01979]
  133685019: 18S ribosomal RNA [K01979]
  133685020: 18S ribosomal RNA [K01979]
  133685021: 18S ribosomal RNA [K01979]
  133685022: 18S ribosomal RNA [K01979]
  133685023: 18S ribosomal RNA [K01979]
  133685025: 18S ribosomal RNA [K01979]
  133685026: 18S ribosomal RNA [K01979]
  133685027: 18S ribosomal RNA [K01979]
  133685028: 18S ribosomal RNA [K01979]
  133685029: 18S ribosomal RNA [K01979]
  133685032: 18S ribosomal RNA [K01979]
  133685033: 18S ribosomal RNA [K01979]
  133685034: 18S ribosomal RNA [K01979]
  133685035: 18S ribosomal RNA [K01979]
  133685036: 18S ribosomal RNA [K01979]
  133685038: 18S ribosomal RNA [K01979]
  133685039: 18S ribosomal RNA [K01979]
  133685040: 18S ribosomal RNA [K01979]
  133685041: 18S ribosomal RNA [K01979]
  133685042: 18S ribosomal RNA [K01979]
  133685043: 18S ribosomal RNA [K01979]
  133685044: 18S ribosomal RNA [K01979]
  133685045: 18S ribosomal RNA [K01979]
  133685046: 18S ribosomal RNA [K01979]
  133685047: 18S ribosomal RNA [K01979]
  133685049: 18S ribosomal RNA [K01979]
  133685050: 18S ribosomal RNA [K01979]
  133685051: 18S ribosomal RNA [K01979]
  133685053: 18S ribosomal RNA [K01979]
  133685054: 18S ribosomal RNA [K01979]
  133685055: 18S ribosomal RNA [K01979]
  133685056: 18S ribosomal RNA [K01979]
  133685057: 18S ribosomal RNA [K01979]
  133685058: 18S ribosomal RNA [K01979]
  133685059: 18S ribosomal RNA [K01979]
  133685061: 18S ribosomal RNA [K01979]
  133685062: 18S ribosomal RNA [K01979]
  133685063: 18S ribosomal RNA [K01979]
  133685064: 18S ribosomal RNA [K01979]
  133685065: 18S ribosomal RNA [K01979]
  133685066: 18S ribosomal RNA [K01979]
  133685067: 18S ribosomal RNA [K01979]
  133685069: 18S ribosomal RNA [K01979]
  133685070: 18S ribosomal RNA [K01979]
  133685071: 18S ribosomal RNA [K01979]
  133685073: 18S ribosomal RNA [K01979]
  133685074: 18S ribosomal RNA [K01979]
  133685075: 18S ribosomal RNA [K01979]
  133685076: 18S ribosomal RNA [K01979]
  133685077: 18S ribosomal RNA [K01979]
  133685078: 18S ribosomal RNA [K01979]
  133685080: 18S ribosomal RNA [K01979]
  133685081: 18S ribosomal RNA [K01979]
  133685082: 18S ribosomal RNA [K01979]
  133685083: 18S ribosomal RNA [K01979]
  133685085: 18S ribosomal RNA [K01979]
  133685086: 18S ribosomal RNA [K01979]
  133685087: 18S ribosomal RNA [K01979]
  133685088: 18S ribosomal RNA [K01979]
  133685089: 18S ribosomal RNA [K01979]
  133685090: 18S ribosomal RNA [K01979]
  133685091: 18S ribosomal RNA [K01979]
  133685092: 18S ribosomal RNA [K01979]
  133685093: 18S ribosomal RNA [K01979]
  133685094: 18S ribosomal RNA [K01979]
  133685097: 18S ribosomal RNA [K01979]
  133685098: 18S ribosomal RNA [K01979]
  133685099: 18S ribosomal RNA [K01979]
  133685100: 18S ribosomal RNA [K01979]
  133685101: 18S ribosomal RNA [K01979]
  133685102: 18S ribosomal RNA [K01979]
  133685103: 18S ribosomal RNA [K01979]
  133685104: 18S ribosomal RNA [K01979]
  133685105: 18S ribosomal RNA [K01979]
  133685107: 18S ribosomal RNA [K01979]
  133685109: 18S ribosomal RNA [K01979]
  133685110: 18S ribosomal RNA [K01979]
  133685111: 18S ribosomal RNA [K01979]
  133685112: 18S ribosomal RNA [K01979]
  133685113: 18S ribosomal RNA [K01979]
  133685114: 18S ribosomal RNA [K01979]
  133685115: 18S ribosomal RNA [K01979]
  133685116: 18S ribosomal RNA [K01979]
  133685118: 18S ribosomal RNA [K01979]
  133685119: 18S ribosomal RNA [K01979]
  133685121: 18S ribosomal RNA [K01979]
  133685122: 18S ribosomal RNA [K01979]
  133685123: 18S ribosomal RNA [K01979]
  133685124: 18S ribosomal RNA [K01979]
  133685125: 18S ribosomal RNA [K01979]
  133685126: 18S ribosomal RNA [K01979]
  133685127: 18S ribosomal RNA [K01979]
  133685128: 18S ribosomal RNA [K01979]
  133685129: 18S ribosomal RNA [K01979]
  133685130: 18S ribosomal RNA [K01979]
  133685132: 18S ribosomal RNA [K01979]
  133685134: 18S ribosomal RNA [K01979]
  133685135: 18S ribosomal RNA [K01979]
  133685136: 18S ribosomal RNA [K01979]
  133685137: 18S ribosomal RNA [K01979]
  133685138: 18S ribosomal RNA [K01979]
  133685139: 18S ribosomal RNA [K01979]
  133685140: 18S ribosomal RNA [K01979]
  133685141: 18S ribosomal RNA [K01979]
  133685142: 18S ribosomal RNA [K01979]
  133685144: 18S ribosomal RNA [K01979]
  133685145: 18S ribosomal RNA [K01979]
  133685146: 18S ribosomal RNA [K01979]
  133685147: 18S ribosomal RNA [K01979]
  133685148: 18S ribosomal RNA [K01979]
  133685151: 18S ribosomal RNA [K01979]
  133685152: 18S ribosomal RNA [K01979]
  133685153: 18S ribosomal RNA [K01979]
  133685154: 18S ribosomal RNA [K01979]
  133685155: 18S ribosomal RNA [K01979]
  133685157: 18S ribosomal RNA [K01979]
  133685158: 18S ribosomal RNA [K01979]
  133685159: 18S ribosomal RNA [K01979]
  133685160: 18S ribosomal RNA [K01979]
  133685161: 18S ribosomal RNA [K01979]
  133685162: 18S ribosomal RNA [K01979]
  133685163: 18S ribosomal RNA [K01979]
  133685164: 18S ribosomal RNA [K01979]
  133685166: 18S ribosomal RNA [K01979]
  133685167: 18S ribosomal RNA [K01979]
  133685169: 18S ribosomal RNA [K01979]
  133685170: 18S ribosomal RNA [K01979]
  133685171: 18S ribosomal RNA [K01979]
  133685172: 18S ribosomal RNA [K01979]
  133685173: 18S ribosomal RNA [K01979]
  133685174: 18S ribosomal RNA [K01979]
  133685175: 18S ribosomal RNA [K01979]
  133685176: 18S ribosomal RNA [K01979]
  133685177: 18S ribosomal RNA [K01979]
  133685178: 18S ribosomal RNA [K01979]
  133685180: 18S ribosomal RNA [K01979]
  133685182: 18S ribosomal RNA [K01979]
  133685183: 18S ribosomal RNA [K01979]
  133685184: 18S ribosomal RNA [K01979]
  133685185: 18S ribosomal RNA [K01979]
  133685186: 18S ribosomal RNA [K01979]
  133685187: 18S ribosomal RNA [K01979]
  133685188: 18S ribosomal RNA [K01979]
  133685189: 18S ribosomal RNA [K01979]
  133685190: 18S ribosomal RNA [K01979]
  133685192: 18S ribosomal RNA [K01979]
  133685193: 18S ribosomal RNA [K01979]
  133685194: 18S ribosomal RNA [K01979]
  133685195: 18S ribosomal RNA [K01979]
  133685196: 18S ribosomal RNA [K01979]
  133685198: 18S ribosomal RNA [K01979]
  133685199: 18S ribosomal RNA [K01979]
  133685200: 18S ribosomal RNA [K01979]
  133685201: 18S ribosomal RNA [K01979]
  133685202: 18S ribosomal RNA [K01979]
  133685204: 18S ribosomal RNA [K01979]
  133685205: 18S ribosomal RNA [K01979]
  133685206: 18S ribosomal RNA [K01979]
  133685207: 18S ribosomal RNA [K01979]
  133685208: 18S ribosomal RNA [K01979]
  133685209: 18S ribosomal RNA [K01979]
  133685210: 18S ribosomal RNA [K01979]
  133685211: 18S ribosomal RNA [K01979]
  133685212: 18S ribosomal RNA [K01979]
  133685214: 18S ribosomal RNA [K01979]
  133685216: 18S ribosomal RNA [K01979]
  133685217: 18S ribosomal RNA [K01979]
  133685218: 18S ribosomal RNA [K01979]
  133685219: 18S ribosomal RNA [K01979]
  133685220: 18S ribosomal RNA [K01979]
  133685221: 18S ribosomal RNA [K01979]
  133685222: 18S ribosomal RNA [K01979]
  133685223: 18S ribosomal RNA [K01979]
  133685224: 18S ribosomal RNA [K01979]
  133685225: 18S ribosomal RNA [K01979]
  133685227: 18S ribosomal RNA [K01979]
  133685228: 18S ribosomal RNA [K01979]
  133685230: 18S ribosomal RNA [K01979]
  133685231: 18S ribosomal RNA [K01979]
  133685232: 18S ribosomal RNA [K01979]
  133685233: 18S ribosomal RNA [K01979]
  133685234: 18S ribosomal RNA [K01979]
  133685235: 18S ribosomal RNA [K01979]
  133685236: 18S ribosomal RNA [K01979]
  133685237: 18S ribosomal RNA [K01979]
  133685239: 18S ribosomal RNA [K01979]
  133685241: 18S ribosomal RNA [K01979]
  133685242: 18S ribosomal RNA [K01979]
  133685243: 18S ribosomal RNA [K01979]
  133685244: 18S ribosomal RNA [K01979]
  133685245: 18S ribosomal RNA [K01979]
  133685246: 18S ribosomal RNA [K01979]
  133685247: 18S ribosomal RNA [K01979]
  133685248: 18S ribosomal RNA [K01979]
  133685249: 18S ribosomal RNA [K01979]
  133685251: 18S ribosomal RNA [K01979]
  133685252: 18S ribosomal RNA [K01979]
  133685253: 18S ribosomal RNA [K01979]
  133685254: 18S ribosomal RNA [K01979]
  133685255: 18S ribosomal RNA [K01979]
  133685256: 18S ribosomal RNA [K01979]
  133685257: 18S ribosomal RNA [K01979]
  133685258: 18S ribosomal RNA [K01979]
  133685259: 18S ribosomal RNA [K01979]
  133685260: 18S ribosomal RNA [K01979]
  133685262: 18S ribosomal RNA [K01979]
  133685263: 18S ribosomal RNA [K01979]
  133685264: 18S ribosomal RNA [K01979]
  133685265: 18S ribosomal RNA [K01979]
  133685266: 18S ribosomal RNA [K01979]
  133685268: 18S ribosomal RNA [K01979]
  133685269: 18S ribosomal RNA [K01979]
  133685270: 18S ribosomal RNA [K01979]
  133685272: 18S ribosomal RNA [K01979]
  133685273: 18S ribosomal RNA [K01979]
  133685275: 18S ribosomal RNA [K01979]
  133685276: 18S ribosomal RNA [K01979]
  133685277: 18S ribosomal RNA [K01979]
  133685278: 18S ribosomal RNA [K01979]
  133685279: 18S ribosomal RNA [K01979]
  133685280: 18S ribosomal RNA [K01979]
  133685281: 18S ribosomal RNA [K01979]
  133685282: 18S ribosomal RNA [K01979]
  133685283: 18S ribosomal RNA [K01979]
  133685284: 18S ribosomal RNA [K01979]
  133685286: 18S ribosomal RNA [K01979]
  133685287: 18S ribosomal RNA [K01979]
  133685288: 18S ribosomal RNA [K01979]
  133685289: 18S ribosomal RNA [K01979]
  133685290: 18S ribosomal RNA [K01979]
  133685291: 18S ribosomal RNA [K01979]
  133685292: 18S ribosomal RNA [K01979]
  133685293: 18S ribosomal RNA [K01979]
  133685294: 18S ribosomal RNA [K01979]
  133685295: 18S ribosomal RNA [K01979]
  133685298: 18S ribosomal RNA [K01979]
  133685299: 18S ribosomal RNA [K01979]
  133685300: 18S ribosomal RNA [K01979]
  133685301: 18S ribosomal RNA [K01979]
  133685302: 18S ribosomal RNA [K01979]
  133685304: 18S ribosomal RNA [K01979]
  133685305: 18S ribosomal RNA [K01979]
  133685306: 18S ribosomal RNA [K01979]
  133685307: 18S ribosomal RNA [K01979]
  133685308: 18S ribosomal RNA [K01979]
  133685310: 18S ribosomal RNA [K01979]
  133685311: 18S ribosomal RNA [K01979]
  133685312: 18S ribosomal RNA [K01979]
  133685313: 18S ribosomal RNA [K01979]
  133685314: 18S ribosomal RNA [K01979]
  133685315: 18S ribosomal RNA [K01979]
  133685316: 18S ribosomal RNA [K01979]
  133685317: 18S ribosomal RNA [K01979]
  133685318: 18S ribosomal RNA [K01979]
  133685320: 18S ribosomal RNA [K01979]
  133685322: 18S ribosomal RNA [K01979]
  133685323: 18S ribosomal RNA [K01979]
  133685324: 18S ribosomal RNA [K01979]
  133685325: 18S ribosomal RNA [K01979]
  133685326: 18S ribosomal RNA [K01979]
  133685327: 18S ribosomal RNA [K01979]
  133685328: 18S ribosomal RNA [K01979]
  133685329: 18S ribosomal RNA [K01979]
  133685330: 18S ribosomal RNA [K01979]
  133685331: 18S ribosomal RNA [K01979]
  133685333: 18S ribosomal RNA [K01979]
  133685334: 18S ribosomal RNA [K01979]
  133685335: 18S ribosomal RNA [K01979]
  133685336: 18S ribosomal RNA [K01979]
  133685337: 18S ribosomal RNA [K01979]
  133685338: 18S ribosomal RNA [K01979]
  133685339: 18S ribosomal RNA [K01979]
  133685340: 18S ribosomal RNA [K01979]
  133685341: 18S ribosomal RNA [K01979]
  133685342: 18S ribosomal RNA [K01979]
  133685344: 18S ribosomal RNA [K01979]
  133685346: 18S ribosomal RNA [K01979]
  133685347: 18S ribosomal RNA [K01979]
  133685348: 18S ribosomal RNA [K01979]
  133685349: 18S ribosomal RNA [K01979]
  133685350: 18S ribosomal RNA [K01979]
  133685351: 18S ribosomal RNA [K01979]
  133685352: 18S ribosomal RNA [K01979]
  133685353: 18S ribosomal RNA [K01979]
  133685354: 18S ribosomal RNA [K01979]
  133685356: 18S ribosomal RNA [K01979]
  133685357: 18S ribosomal RNA [K01979]
  133685358: 18S ribosomal RNA [K01979]
  133685359: 18S ribosomal RNA [K01979]
  133685360: 18S ribosomal RNA [K01979]
  133685362: 18S ribosomal RNA [K01979]
  133685363: 18S ribosomal RNA [K01979]
  133685364: 18S ribosomal RNA [K01979]
  133685365: 18S ribosomal RNA [K01979]
  133685366: 18S ribosomal RNA [K01979]
  133685368: 18S ribosomal RNA [K01979]
  133685369: 18S ribosomal RNA [K01979]
  133685370: 18S ribosomal RNA [K01979]
  133685371: 18S ribosomal RNA [K01979]
  133685372: 18S ribosomal RNA [K01979]
  133685373: 18S ribosomal RNA [K01979]
  133685374: 18S ribosomal RNA [K01979]
  133685375: 18S ribosomal RNA [K01979]
  133685376: 18S ribosomal RNA [K01979]
  133685378: 18S ribosomal RNA [K01979]
  133685380: 18S ribosomal RNA [K01979]
  133685381: 18S ribosomal RNA [K01979]
  133685382: 18S ribosomal RNA [K01979]
  133685383: 18S ribosomal RNA [K01979]
  133685384: 18S ribosomal RNA [K01979]
  133685386: 18S ribosomal RNA [K01979]
  133685387: 18S ribosomal RNA [K01979]
  133685388: 18S ribosomal RNA [K01979]
  133685389: 18S ribosomal RNA [K01979]
  133685390: 18S ribosomal RNA [K01979]
  133685392: 18S ribosomal RNA [K01979]
  133685394: 18S ribosomal RNA [K01979]
  133685395: 18S ribosomal RNA [K01979]
  133685396: 18S ribosomal RNA [K01979]
  133685397: 18S ribosomal RNA [K01979]
  133685398: 18S ribosomal RNA [K01979]
  133685399: 18S ribosomal RNA [K01979]
  133685400: 18S ribosomal RNA [K01979]
  133685401: 18S ribosomal RNA [K01979]
  133685402: 18S ribosomal RNA [K01979]
  133685404: 18S ribosomal RNA [K01979]
  133685405: 18S ribosomal RNA [K01979]
  133685406: 18S ribosomal RNA [K01979]
  133685407: 18S ribosomal RNA [K01979]
  133685408: 18S ribosomal RNA [K01979]
  133685409: 18S ribosomal RNA [K01979]
  133685410: 18S ribosomal RNA [K01979]
  133685411: 18S ribosomal RNA [K01979]
  133685412: 18S ribosomal RNA [K01979]
  133685413: 18S ribosomal RNA [K01979]
  133685415: 18S ribosomal RNA [K01979]
  133685416: 18S ribosomal RNA [K01979]
  133685417: 18S ribosomal RNA [K01979]
  133685418: 18S ribosomal RNA [K01979]
  133685419: 18S ribosomal RNA [K01979]
  133685420: 18S ribosomal RNA [K01979]
  133685421: 18S ribosomal RNA [K01979]
  133685422: 18S ribosomal RNA [K01979]
  133685423: 18S ribosomal RNA [K01979]
  133685424: 18S ribosomal RNA [K01979]
  133685426: 18S ribosomal RNA [K01979]
  133685427: 18S ribosomal RNA [K01979]
  133685428: 18S ribosomal RNA [K01979]
  133685430: 18S ribosomal RNA [K01979]
  133685431: 18S ribosomal RNA [K01979]
  133685432: 18S ribosomal RNA [K01979]
  133685433: 18S ribosomal RNA [K01979]
  133685434: 18S ribosomal RNA [K01979]
  133685435: 18S ribosomal RNA [K01979]
  133685436: 18S ribosomal RNA [K01979]
  133685438: 18S ribosomal RNA [K01979]
  133685439: 18S ribosomal RNA [K01979]
  133685440: 18S ribosomal RNA [K01979]
  133685441: 18S ribosomal RNA [K01979]
  133685442: 18S ribosomal RNA [K01979]
  133685443: 18S ribosomal RNA [K01979]
  133685444: 18S ribosomal RNA [K01979]
  133685445: 18S ribosomal RNA [K01979]
  133685446: 18S ribosomal RNA [K01979]
  133685447: 18S ribosomal RNA [K01979]
  133685449: 18S ribosomal RNA [K01979]
  133685450: 18S ribosomal RNA [K01979]
  133685451: 18S ribosomal RNA [K01979]
  133685452: 18S ribosomal RNA [K01979]
  133685453: 18S ribosomal RNA [K01979]
  133685454: 18S ribosomal RNA [K01979]
  133685456: 18S ribosomal RNA [K01979]
  133685457: 18S ribosomal RNA [K01979]
  133685458: 18S ribosomal RNA [K01979]
  133685459: 18S ribosomal RNA [K01979]
  133685461: 18S ribosomal RNA [K01979]
  133685462: 18S ribosomal RNA [K01979]
  133685463: 18S ribosomal RNA [K01979]
  133685464: 18S ribosomal RNA [K01979]
  133685465: 18S ribosomal RNA [K01979]
  133685466: 18S ribosomal RNA [K01979]
  133685467: 18S ribosomal RNA [K01979]
  133685468: 18S ribosomal RNA [K01979]
  133685469: 18S ribosomal RNA [K01979]
  133685470: 18S ribosomal RNA [K01979]
  133685472: 18S ribosomal RNA [K01979]
  133685473: 18S ribosomal RNA [K01979]
  133685474: 18S ribosomal RNA [K01979]
  133685475: 18S ribosomal RNA [K01979]
  133685477: 18S ribosomal RNA [K01979]
  133685478: 18S ribosomal RNA [K01979]
  133685479: 18S ribosomal RNA [K01979]
  133685480: 18S ribosomal RNA [K01979]
  133685481: 18S ribosomal RNA [K01979]
  133685482: 18S ribosomal RNA [K01979]
  133685484: 18S ribosomal RNA [K01979]
  133685485: 18S ribosomal RNA [K01979]
  133685486: 18S ribosomal RNA [K01979]
  133685488: 18S ribosomal RNA [K01979]
  133685489: 18S ribosomal RNA [K01979]
  133685490: 18S ribosomal RNA [K01979]
  133685491: 18S ribosomal RNA [K01979]
  133685492: 18S ribosomal RNA [K01979]
  133685493: 18S ribosomal RNA [K01979]
  133685494: 18S ribosomal RNA [K01979]
  133685496: 18S ribosomal RNA [K01979]
  133685497: 18S ribosomal RNA [K01979]
  133685498: 18S ribosomal RNA [K01979]
  133685499: 18S ribosomal RNA [K01979]
  133685500: 18S ribosomal RNA [K01979]
  133685502: 18S ribosomal RNA [K01979]
  133685503: 18S ribosomal RNA [K01979]
  133685504: 18S ribosomal RNA [K01979]
  133685505: 18S ribosomal RNA [K01979]
  133685506: 18S ribosomal RNA [K01979]
  133685508: 18S ribosomal RNA [K01979]
  133685509: 18S ribosomal RNA [K01979]
  133685510: 18S ribosomal RNA [K01979]
  133685511: 18S ribosomal RNA [K01979]
  133685512: 18S ribosomal RNA [K01979]
  133685513: 18S ribosomal RNA [K01979]
  133685514: 18S ribosomal RNA [K01979]
  133685515: 18S ribosomal RNA [K01979]
  133685516: 18S ribosomal RNA [K01979]
  133685517: 18S ribosomal RNA [K01979]
  133685520: 18S ribosomal RNA [K01979]
  133685521: 18S ribosomal RNA [K01979]
  133685522: 18S ribosomal RNA [K01979]
  133685523: 18S ribosomal RNA [K01979]
  133685524: 18S ribosomal RNA [K01979]
  133685525: 18S ribosomal RNA [K01979]
  133685526: 18S ribosomal RNA [K01979]
  133685527: 18S ribosomal RNA [K01979]
  133685528: 18S ribosomal RNA [K01979]
